One subsystem of Gut microbiome atlas model msp_1312, a genome-scale metabolic model of unclassified Oscillibacter (metagenomic species pangenome msp_1312): 8 reactions.
The model file names no subsystems; reactions are grouped by the subsystem or pathway that their identifiers have in BiGG, VMH, KEGG or MetaCyc, so a group may be only a fragment of its pathway.

- ATP + D-Ribose => ADP + ribose-5-phosphate in the cytosol. ATP:D-ribose 5-phosphotransferase (EC 2.7.1.15), no gene assigned.
- ATP + ribose-5-phosphate => AMP + PRPP in the cytosol. ATP:D-ribose-5-phosphate pyrophosphotransferase (EC 2.7.6.1), no gene assigned.
- Ribose 1-phosphate <=> ribose-5-phosphate in the cytosol. D-Ribose 1,5-phosphomutase (EC 5.4.2.2, 5.4.2.7), no gene assigned.
- NAD + beta-D-Glucose <=> NADH + H+ + Gluconolactone in the cytosol. beta-D-Glucose:NAD+ 1-oxoreductase (EC 1.1.1.47), no gene assigned.
- NADP + beta-D-Glucose <=> NADPH + H+ + Gluconolactone in the cytosol. beta-D-Glucose:NADP+ 1-oxoreductase (EC 1.1.1.47), no gene assigned.
- D-Ribulose5-phosphate <=> D-Xylulose5-phosphate in the cytosol. D-Ribulose-5-phosphate 3-epimerase (EC 5.1.3.1), no gene assigned.
- ATP + 2-keto-3-deoxygluconate => ADP + 2-Keto-3-deoxy-6-phosphogluconate in the cytosol. ATP:2-dehydro-3-deoxy-D-gluconate 6-phosphotransferase (EC 2.7.1.45), no gene assigned.
- 2-Keto-3-deoxy-6-phosphogluconate <=> Pyruvate + Glyceraldehyde3-phosphate in the cytosol. 2-dehydro-3-deoxy-D-gluconate-6-phosphate (EC 4.1.2.14), no gene assigned.

Subsystem: Pentose phosphate pathway